# Polyketide sugar unit biosynthesis - Cellulosimicrobium cellulans
KEGG pathway cceu00523
Organism: Cellulosimicrobium cellulans (Prokaryotes > Bacteria > Actinomycetota > Cellulosimicrobium)
Projected from a reference pathway through KEGG orthologs, so not all of it need apply to this organism.
Class: Metabolism > Metabolism of terpenoids and polyketides

## dTDP-L-Rha biosynthesis, Glc-1P => dTDP-L-Rha (module M00793, complete in this genome)
(1) D-Glucose 1-phosphate => dTDP-glucose. dTTP + D-Glucose 1-phosphate <=> Diphosphate + dTDP-glucose (R02328, EC 2.7.7.24). Catalysed by glucose-1-phosphate thymidylyltransferase: CBR64_02340.
(2) dTDP-glucose => dTDP-4-oxo-6-deoxy-D-glucose. dTDP-glucose <=> dTDP-4-oxo-6-deoxy-D-glucose + H2O (R06513, EC 4.2.1.46). Catalysed by dTDP-glucose 4,6-dehydratase: CBR64_02360.
(3) dTDP-4-oxo-6-deoxy-D-glucose <=> dTDP-4-dehydro-beta-L-rhamnose (R06514, EC 5.1.3.13). Catalysed by dTDP-4-dehydrorhamnose 3,5-epimerase: CBR64_02355.
(4) dTDP-4-dehydro-beta-L-rhamnose => dTDP-L-rhamnose. dTDP-L-rhamnose + NADP+ <=> dTDP-4-dehydro-beta-L-rhamnose + NADPH + H+ (R02777, EC 1.1.1.133). Catalysed by dTDP-4-dehydrorhamnose reductase: CBR64_02345.

## Modules complete in this genome
* dTDP-L-Rha biosynthesis, Glc-1P => dTDP-L-Rha (M00793)
